Lipoate biosynthesis in Actinopolyspora erythraea YIM 90600

Genome GCF_002263515.1 (Actinomycetota); 3 of 3 orthologous groups present.

- LipA, Lipoate synthase (COG0320; EC 2.8.1.8): CDG81_RS16390 (WP_043574188.1, 333 aa)
- LipB, Lipoate-protein ligase B (COG0321; EC 2.3.1.181): CDG81_RS16365 (WP_043575113.1, 248 aa)
- LplA, Lipoate-protein ligase A (COG0095; EC 6.3.1.20): CDG81_RS10850 (WP_043573090.1, 349 aa), CDG81_RS12480 (WP_043573559.1, 248 aa)
